Tetrahydrobiopterin metabolism in Bacteroides massiliensis B84634
Subsystem of AGORA2 Bacteroides massiliensis B84634, a genome-scale metabolic model of Bacteroides massiliensis B84634, version 2.01. It holds 3 reactions and 2 genes.

reaction | equation | compartment | EC | gene rule | PMID
6, 7-Dihydropteridine Reductase | 6,7-dihydrobiopterin + proton + Nicotinamide adenine dinucleotide - reduced => Nicotinamide adenine dinucleotide + 5,6,7,8-tetrahydrobiopterin | cytosol | 1.5.1.34 | g.29559.CDS.2999 | -
GTP Cyclohydrolase I | GTP + Water => 7,8-dihydroneopterin 3-triphosphate(4-) + Formate + proton | cytosol | 3.5.4.16 | 1121098.4.2979_1.peg | -
NADPH:6, 7-Dihydropteridine Oxidoreductase Ec:1.5.1.34 | 6,7-dihydrobiopterin + proton + Nicotinamide adenine dinucleotide phosphate - reduced => Nicotinamide adenine dinucleotide phosphate + 5,6,7,8-tetrahydrobiopterin | cytosol | - | g.29559.CDS.2999 | -

Genes: g.29559.CDS.2999, 1121098.4.2979_1.peg